A KEGG organism pathway
Organism: Salmonella sp. SSDFZ69 (Prokaryotes > Bacteria > Enterobacteria > Salmonella)
Derived from the reference map by orthology, which does not show that the pathway is active here.

Reaction sequence 1
1. Ascorbate => L-Ascorbate 6-phosphate. Protein N(pi)-phospho-L-histidine + Ascorbate <=> Protein histidine + L-Ascorbate 6-phosphate (R07671, EC 2.7.1.194). Catalysed by ascorbate PTS system EIIA or EIIAB component: EOS98_20320, EOS98_07300; ascorbate PTS system EIIB component: EOS98_20325, EOS98_07305, EOS98_14760; ascorbate PTS system EIIC component: EOS98_20330, EOS98_07310, EOS98_14765.
2. L-Ascorbate 6-phosphate => 3-Dehydro-L-gulonate 6-phosphate. L-Ascorbate 6-phosphate + H2O <=> 3-Dehydro-L-gulonate 6-phosphate (R07677, EC 3.1.1.-). Catalysed by L-ascorbate 6-phosphate lactonase: EOS98_20335.
3. 3-Dehydro-L-gulonate 6-phosphate => L-Xylulose 5-phosphate. 3-Dehydro-L-gulonate 6-phosphate + H+ <=> L-Xylulose 5-phosphate + CO2 (R07125, EC 4.1.1.85). Catalysed by 3-dehydro-L-gulonate-6-phosphate decarboxylase: EOS98_20315, ulaD (EOS98_00875).
4. L-Xylulose 5-phosphate => L-Ribulose 5-phosphate. L-Ribulose 5-phosphate <=> L-Xylulose 5-phosphate (R03244, EC 5.1.3.22). Catalysed by L-ribulose-5-phosphate 3-epimerase: EOS98_20310, EOS98_00870.
5. L-Ribulose 5-phosphate <=> D-Xylulose 5-phosphate (R05850, EC 5.1.3.4). Catalysed by L-ribulose-5-phosphate 4-epimerase: EOS98_20305, araD (EOS98_00865), araD (EOS98_18730).

Further reactions
UDP-glucose => UDP-glucuronate. UDP-glucose + H2O + 2 NAD+ <=> UDP-glucuronate + 2 NADH + 2 H+ (R00286, EC 1.1.1.22). Catalysed by UDPglucose 6-dehydrogenase: EOS98_08595.
D-Glucarate <=> 5-Dehydro-4-deoxy-D-glucarate. D-Glucarate <=> 5-Dehydro-4-deoxy-D-glucarate + H2O (R02752, EC 4.2.1.40). Catalysed by glucarate dehydratase: gudD (EOS98_04640).
5-Dehydro-4-deoxy-D-glucarate <=> 2-Hydroxy-3-oxopropanoate + Pyruvate. 5-Dehydro-4-deoxy-D-glucarate <=> Pyruvate + 2-Hydroxy-3-oxopropanoate (R02754, EC 4.1.2.20). Catalysed by 2-dehydro-3-deoxyglucarate aldolase: EOS98_03010.
2-Hydroxy-3-oxopropanoate + Pyruvate <=> 2-Dehydro-3-deoxy-D-glucarate (R03277, EC 4.1.2.20). Catalysed by 2-dehydro-3-deoxyglucarate aldolase: EOS98_03010.
D-Glucarate <=> 2-Dehydro-3-deoxy-D-glucarate. D-Glucarate <=> 2-Dehydro-3-deoxy-D-glucarate + H2O (R08056, EC 4.2.1.40). Catalysed by glucarate dehydratase: gudD.
3-Dehydro-L-gulonate <=> (4R,5S)-4,5,6-Trihydroxy-2,3-dioxohexanoate. 3-Dehydro-L-gulonate + NAD+ <=> (4R,5S)-4,5,6-Trihydroxy-2,3-dioxohexanoate + NADH + H+ (R02637, EC 1.1.1.130). Catalysed by 3-dehydro-L-gulonate 2-dehydrogenase: EOS98_00910.
3-Dehydro-L-gulonate <=> (4R,5S)-4,5,6-Trihydroxy-2,3-dioxohexanoate. 3-Dehydro-L-gulonate + NADP+ <=> (4R,5S)-4,5,6-Trihydroxy-2,3-dioxohexanoate + NADPH + H+ (R02639, EC 1.1.1.130). Catalysed by 3-dehydro-L-gulonate 2-dehydrogenase: EOS98_00910.
D-Galactarate <=> 5-Dehydro-4-deoxy-D-glucarate. D-Galactarate <=> 5-Dehydro-4-deoxy-D-glucarate + H2O (R05608, EC 4.2.1.42). Catalysed by galactarate dehydratase: garD (EOS98_03005); L-talarate/galactarate dehydratase: EOS98_00750.
3-Dehydro-L-gulonate => 3-Dehydro-L-gulonate 6-phosphate. 3-Dehydro-L-gulonate + ATP <=> 3-Dehydro-L-gulonate 6-phosphate + ADP (R07127, EC 2.7.1.53). Catalysed by L-xylulokinase: EOS98_00880.

This pathway is Ascorbate and aldarate metabolism - Salmonella sp. SSDFZ69.
KEGG pathway salz00053
Class: Metabolism > Carbohydrate metabolism

Modules complete in this genome
Ascorbate degradation, ascorbate => D-xylulose-5P (M00550)
